Glycerol degradation via glycerol kinase pathway in Muricomes intestini

Class: Polyol metabolism. Proteins placed by automatic annotation (unreviewed entries).

Sub-pathway: sn-glycerol 3-phosphate from glycerol
Step 1 of 1: glycerol kinase (EC 2.7.1.30). Genes: glpK (EDD59_12132, A0A4R3K315)
  glycerol + ATP = sn-glycerol 3-phosphate + ADP + H(+) [RHEA:21644]
